Organism: Erwinia amylovora ATCC 49946, genome GCF_000027205.1 (Gammaproteobacteria); 8 of 11 orthologous groups of one pathway present.

- ThiC, 4-amino-2-methyl-5-hydroxymethylpyrimidine (HMP) synthase ThiC (COG0422; EC 4.1.99.17): EAM_RS01295 (WP_004155007.1, 644 aa)
  5-amino-1-(5-phospho-beta-D-ribosyl)imidazole + S-adenosyl-L-methionine = 4-amino-2-methyl-5-(phosphooxymethyl)pyrimidine + CO + 5'-deoxyadenosine + formate + L-methionine + 3 H(+)
- ThiD, Hydroxymethylpyrimidine/phosphomethylpyrimidine kinase (COG0351; EC 2.7.1.49;EC 2.7.4.7): EAM_RS10620 (WP_004158377.1, 266 aa)
  4-amino-5-hydroxymethyl-2-methylpyrimidine + ATP = 4-amino-2-methyl-5-(phosphooxymethyl)pyrimidine + ADP + H(+); 4-amino-2-methyl-5-(phosphooxymethyl)pyrimidine + ATP = 4-amino-2-methyl-5-(diphosphooxymethyl)pyrimidine + ADP
- ThiS, Sulfur carrier protein ThiS (COG2104): EAM_RS17215 (WP_009351654.1, 65 aa)
- ThiE, Thiamine monophosphate synthase (COG0352; EC 2.5.1.3): EAM_RS01290 (WP_004155006.1, 214 aa)
  (1) 2-[(2R,5Z)-2-carboxy-4-methylthiazol-5(2H)-ylidene]ethyl phosphate + 4-amino-2-methyl-5-(diphosphooxymethyl)pyrimidine + 2 H(+) = thiamine phosphate + CO2 + diphosphate. (2) 2-(2-carboxy-4-methylthiazol-5-yl)ethyl phosphate + 4-amino-2-methyl-5-(diphosphooxymethyl)pyrimidine + 2 H(+) = thiamine phosphate + CO2 + diphosphate. (3) 4-methyl-5-(2-phosphooxyethyl)-thiazole + 4-amino-2-methyl-5-(diphosphooxymethyl)pyrimidine + H(+) = thiamine phosphate + diphosphate
- ThiI, Adenylyl- and sulfurtransferase ThiI (COG0301; EC 2.8.1.4): EAM_RS04785 (WP_004156274.1, 482 aa)
  [ThiI sulfur-carrier protein]-S-sulfanyl-L-cysteine + a uridine in tRNA + 2 reduced [2Fe-2S]-[ferredoxin] + ATP + H(+) = [ThiI sulfur-carrier protein]-L-cysteine + a 4-thiouridine in tRNA + 2 oxidized [2Fe-2S]-[ferredoxin] + AMP + diphosphate
- ThiG, Thiazole synthase ThiGH, ThiG subunit (COG2022; EC 2.8.1.10): EAM_RS17210 (WP_009351653.1, 252 aa)
  [ThiS sulfur-carrier protein]-C-terminal-Gly-aminoethanethioate + 2-iminoacetate + 1-deoxy-D-xylulose 5-phosphate = [ThiS sulfur-carrier protein]-C-terminal Gly-Gly + 2-[(2R,5Z)-2-carboxy-4-methylthiazol-5(2H)-ylidene]ethyl phosphate + 2 H2O + H(+)
- ThiL, Thiamine monophosphate kinase (COG0611; EC 2.7.4.16): EAM_RS04760 (WP_004156268.1, 325 aa)
  thiamine phosphate + ATP = thiamine diphosphate + ADP
- ThiM, Hydroxyethylthiazole kinase (COG2145; EC 2.7.1.50): EAM_RS10625 (WP_004158379.1, 263 aa)
  5-(2-hydroxyethyl)-4-methylthiazole + ATP = 4-methyl-5-(2-phosphooxyethyl)-thiazole + ADP + H(+)
Not found in this genome: ThiH (COG1060), ThiN (COG1564), ThiR (COG1992)

Pathway or system: Thiamine biosynthesis.
